Organism: Rattus norvegicus (translated from human by orthology)

Regulation collected from pathway and interaction resources:
A0A0G2JSI8 regulates transcription of [this gene product] [HTRIdb; PMID 20610535]

Target: Shoc1
Identifier: A0A0G2JZW6